Cell cycle organisation > DNA replication > elongation > DNA-tracking platform > PCNA sliding clamp loader complex > component RFC4
Saccharum spontaneum, MapMan bin assignment (PLAZA 5.0)

Identifier: 13.2.3.4.2.4
Parent bin: Cell cycle organisation > DNA replication > elongation > DNA-tracking platform > PCNA sliding clamp loader complex

Genes assigned to this bin (3):
- Sspon.01G0004180-1A
- Sspon.01G0004180-2C
- Sspon.07G0019490-1A
